AGORA2 Tropheryma whipplei TW08 27: Citric acid cycle
Organism: Tropheryma whipplei TW08 27
3 reactions and 1 gene.

1. fumarate reductase (FRD2), EC 1.3.99.1
   Fumarate + Menaquinol 8 -> Menaquinone 8 + Succinate  (cytosol)

2. fumarate reductase (FRD7), EC 1.3.99.1
   Fumarate + Ubiquinol-8 -> Ubiquinone-8 + Succinate  (cytosol)

3. ITP oxaloacetate carboxy lyase adding ITP phosphoenolpyruvate forming, irreversible (OAACLi)
   ITP(3-) + Oxaloacetate -> Carbon dioxide + IDP(3-) + Phosphoenolpyruvate  (cytosol)
   Genes: coaBC [TW_RS02180]